AMP biosynthesis via salvage pathway in Kribbella pratensis

Class: Purine metabolism. Proteins placed by automatic annotation (unreviewed entries).

Sub-pathway: AMP from ADP
Step 1 of 1: adenylate kinase (EC 2.7.4.3). Genes: adk (EV653_6136, A0A4R8BWE2), adk (EV653_5782, A0A4R8BX64)
  AMP + ATP = 2 ADP [RHEA:12973]

Sub-pathway: AMP from adenine
Step 1 of 1: adenine phosphoribosyltransferase (EC 2.4.2.7). Genes: apt (EV653_2900, A0A4R8CNM7)
  AMP + diphosphate = 5-phospho-alpha-D-ribose 1-diphosphate + adenine [RHEA:16609]
